# Solute transport > carrier-mediated transport > APC superfamily > NCS-2 family > solute transporter (NAT)

Organism: Cucumis sativus L.
Source: MapMan bin assignment (PLAZA 5.0)

Genes assigned to this bin (9):
- CsaV3_1G001720
- CsaV3_1G014520
- CsaV3_1G033230
- CsaV3_3G006910
- CsaV3_4G000150
- CsaV3_4G033990
- CsaV3_4G035120
- CsaV3_5G031810
- CsaV3_6G015260

Identifier: 24.2.3.3.2
Parent bin: Solute transport > carrier-mediated transport > APC superfamily > NCS-2 family
